# 474101 targets

Organism: Arabidopsis lyrata
Source: PlantRegMap
Method: promoter scan with the factor's binding motif, no further support

Genes with the motif in their promoter (717):
931168, 488832, 887541, 474020, 338056, 472745, 939086, 495863, 485452, 949006, 916260, 479847, 934955, 888531, 942300, 488996, 933654, 930808, 935009, 941766, 484020, 911021, 933782, 888441, 480904,
345591, 936269, 476936, 492352, 495433, 932778, 913198, 890225, 949992, 478974, 470358, 327556, 477332, 937748, 946067, 943328, 930630, 472398, 493344, 937613, 485844, 471334, 928331, 496034, 496148,
919849, 336505, 483112, 349378, 941911, 910897, 475527, 922616, 496649, 315143, 478100, 952450, 326514, 908534, 490836, 474162, 921244, 359025, 952123, 472720, 902253, 480728, 887412, 333410, 950022,
938158, 936255, 895813, 893977, 933257, 933002, 938873, 488128, 928882, 480993, 946550, 479270, 932762, 890983, 477874, 951443, 473214, 355323, 477137, 482050, 474395, 897900, 918607, 923426, 909668,
894017, 488618, 475091, 496296, 471708, 923062, 333194, 474248, 916354, 488211, 951577, 326855, 890791, 939415, 487064, 316163, 482041, 923726, 488350, 915658, 939919, 903082, 931485, 897736, 936961,
888153, 907180, 952082, 927977, 939759, 948644, 490602, 913498, 940511, 487818, 895493, 479757, 352457, 935298, 894781, 479923, 939607, 476245, 931408, 496697, 930626, 471047, 921531, 950037, 331046,
489975, 478466, 483376, 924235, 485778, 483558, 321185, 314242, 495325, 333392, 893690, 494596, 935582, 477329, 896094, 346277, 492692, 941581, 890921, 913750, 344517, 324794, 895482, 489834, 332593,
490289, 905062, 312838, 897123, 352245, 471006, 914873, 894414, 470161, 471166, 906507, 488502, 911929, 481225, 919129, 475086, 480488, 933473, 482966, 942855, 486615, 937632, 486322, 486776, 903921,
920436, 313509, 475318, 919553, 479575, 932010, 938863, 907895, 938656, 493845, 478924, 918948, 902301, 474170, 328525, 494868, 473615, 938107, 336653, 329380, 496849, 948458, 896698, 475964, 492785,
925674, 497246, 494662, 472189, 926279, 486617, 922093, 474784, 482716, 939849, 949031, 938068, 933062, 939886, 914175, 895862, 926423, 928954, 470280, 497414, 948554, 477458, 918148, 917653, 490324,
473977, 476315, 494592, 355403, 942445, 949753, 918593, 482372, 495875, 951934, 490746, 952044, 937649, 357202, 945888, 919933, 943280, 488249, 940419, 327784, 926407, 490882, 896947, 892083, 914444,
950019, 495739, 485557, 470364, 949811, 948172, 478984, 927990, 939108, 487100, 941132, 482806, 475268, 941318, 482857, 936036, 480906, 932701, 946863, 947719, 925196, 488406, 921906, 947150, 928779,
931437, 483982, 341299, 905489, 494218, 478227, 896231, 941983, 485079, 486924, 472290, 946602, 933390, 918887, 484307, 473932, 922615, 474512, 926344, 350922, 952526, 936809, 947151, 471861, 897722,
927472, 931486, 949587, 894996, 478475, 312283, 896244, 470076, 887959, 492386, 920109, 941924, 490172, 491063, 470633, 923526, 949648, 899893, 313993, 492064, 484770, 482717, 951357, 347735, 893032,
931623, 908853, 480231, 915586, 902880, 895098, 487274, 339396, 486090, 493476, 951876, 930030, 936784, 478447, 892258, 952424, 359415, 944316, 486132, 935008, 887536, 927821, 951140, 474385, 891098,
476982, 924627, 914056, 315481, 480695, 476240, 952614, 939618, 470228, 938606, 939414, 931665, 497343, 476241, 928234, 485431, 914712, 486053, 478500, 347008, 920276, 338322, 312524, 491720, 493893,
495101, 894726, 950577, 323073, 936070, 891073, 944037, 494096, 486329, 334268, 488447, 478229, 926422, 496548, 316796, 919769, 937169, 475007, 357131, 944897, 945574, 918617, 947226, 902501, 947222,
492755, 928580, 929406, 482128, 328146, 474021, 907223, 476614, 477407, 481098, 936051, 950583, 490814, 332869, 942933, 472710, 470256, 947621, 472990, 492259, 345804, 917388, 340002, 495484, 486934,
349540, 952212, 479191, 921463, 314403, 343072, 936189, 945277, 321633, 492382, 346639, 495081, 477472, 483401, 945904, 492040, 936881, 915144, 947128, 938360, 895419, 312224, 489106, 915124, 939890,
474706, 474173, 951058, 921951, 489701, 486151, 493410, 930029, 943380, 476631, 477206, 947314, 485221, 480729, 477488, 943168, 491586, 312030, 475731, 333305, 927888, 934637, 349486, 924342, 352427,
932058, 930410, 496045, 945045, 913963, 481010, 484464, 931989, 481926, 486835, 342502, 912807, 915048, 474950, 497078, 921183, 926783, 489959, 940982, 942065, 913404, 489792, 926757, 486423, 935403,
913383, 337783, 900866, 334850, 485083, 915603, 477863, 472552, 923881, 918030, 485597, 358896, 921363, 482561, 323329, 470092, 952201, 474533, 474900, 901830, 943240, 483631, 478986, 944017, 946200,
493247, 897059, 470920, 898158, 325507, 922313, 475088, 474839, 493535, 951580, 473472, 479256, 475014, 899674, 920957, 481300, 949962, 475251, 487170, 346720, 486792, 942694, 495111, 477409, 495395,
479003, 348107, 483168, 891237, 926660, 934916, 939090, 477864, 894787, 921335, 488325, 952200, 324578, 936256, 888235, 478176, 947106, 495630, 323856, 920571, 489375, 942788, 939524, 896735, 896233,
917292, 317751, 476224, 479501, 952413, 950010, 472900, 929436, 477841, 896811, 487173, 907637, 936534, 952630, 895430, 475178, 951505, 947029, 905088, 473611, 329112, 494623, 473830, 916257, 353556,
352320, 356293, 913231, 470871, 471366, 328285, 890014, 895326, 923604, 333040, 490713, 477231, 319110, 931770, 349529, 894405, 478539, 483602, 495365, 484201, 941987, 343505, 899693, 481921, 940126,
480492, 494176, 485417, 903494, 934549, 917385, 490663, 902899, 932895, 473812, 324953, 476882, 481974, 938442, 941520, 936326, 487632, 929218, 324871, 943526, 932614, 940349, 949873, 485410, 484096,
477608, 481882, 933950, 939262, 482367, 492693, 326382, 922886, 932590, 317971, 338501, 473294, 482403, 894341, 477490, 331490, 477563, 931303, 483745, 921201, 474799, 475446, 482955, 470624, 930767,
497470, 345919, 934730, 937235, 480649, 492036, 931488, 347734, 496115, 932067, 492829, 933819, 335126, 474088, 479925, 472129, 895839
